ATP-driven transport in Vagococcus penaei CD276
Subsystem of EMBL GEMs Vagococcus penaei CD276, a genome-scale metabolic model of Vagococcus penaei CD276. It holds 3 reactions and 8 genes.
The model file names no subsystems; reactions are grouped by the subsystem or pathway that their identifiers have in BiGG, VMH, KEGG or MetaCyc, so a group may be only a fragment of its pathway.

reaction | equation | compartment | EC | gene rule | PMID
L-arginine transport via ABC system | ATP [cytosol] + H2O [cytosol] + L-Arginine [extracellular space] => ADP [cytosol] + L-Arginine [cytosol] + H+ [cytosol] + Phosphate [cytosol] | several | 3.6.3.21 | WP_077274922.1 and WP_077274924.1 and WP_077276598.1 | -
Raffinose transport via ABC system (import) | ATP [cytosol] + H2O [cytosol] + Raffinose [extracellular space] => ADP [cytosol] + H+ [cytosol] + Phosphate [cytosol] + Raffinose [cytosol] | several | - | - | -
L-threonine transport via ABC system | ATP [cytosol] + H2O [cytosol] + L-Threonine [extracellular space] => ADP [cytosol] + H+ [cytosol] + Phosphate [cytosol] + L-Threonine [cytosol] | several | - | WP_077275401.1 and WP_077275402.1 and WP_077275403.1 and WP_077275404.1 and WP_077276854.1 | -

Genes: WP_077274922.1, WP_077274924.1, WP_077276598.1, WP_077275401.1, WP_077275402.1, WP_077275403.1, WP_077275404.1, WP_077276854.1